Regulon: Thhalv10006080m.g targets
Species: Eutrema salsugineum
Database: PlantRegMap
Method: promoter motif matches that lie in conserved elements or pass the FunTFBS conservation filter

Targets with a functional binding site (FunTFBS) (5):
Thhalv10001562m.g, Thhalv10005926m.g, Thhalv10027107m.g, Thhalv10021955m.g, Thhalv10007380m.g

Targets with a motif in a conserved element (47):
Thhalv10000790m.g, Thhalv10001020m.g, Thhalv10001099m.g, Thhalv10003846m.g, Thhalv10004072m.g, Thhalv10004150m.g, Thhalv10006222m.g, Thhalv10007146m.g, Thhalv10007182m.g, Thhalv10007694m.g, Thhalv10007893m.g, Thhalv10010341m.g, Thhalv10010353m.g, Thhalv10010658m.g, Thhalv10011424m.g, Thhalv10011444m.g, Thhalv10011497m.g, Thhalv10013507m.g, Thhalv10013695m.g, Thhalv10014085m.g, Thhalv10014675m.g, Thhalv10016314m.g, Thhalv10016545m.g, Thhalv10017080m.g, Thhalv10017347m.g,
Thhalv10017407m.g, Thhalv10017471m.g, Thhalv10017505m.g, Thhalv10018331m.g, Thhalv10018774m.g, Thhalv10019316m.g, Thhalv10020431m.g, Thhalv10021756m.g, Thhalv10021768m.g, Thhalv10022462m.g, Thhalv10022620m.g, Thhalv10022662m.g, Thhalv10023423m.g, Thhalv10023740m.g, Thhalv10024823m.g, Thhalv10025501m.g, Thhalv10025910m.g, Thhalv10026064m.g, Thhalv10026560m.g, Thhalv10026899m.g, Thhalv10027649m.g, Thhalv10029241m.g
